A KEGG organism pathway
Organism: Salinimicrobium sp. 3283s (Prokaryotes > Bacteria > Bacteroidota > Salinimicrobium)
Projected from a reference pathway through KEGG orthologs, so not all of it need apply to this organism.
Only part of this genome's gene assignments is listed here.

[Genes]
pfkA (VS868_13470): 6-phosphofructokinase 1 [K00850; EC 2.7.1.11]
ppk1 (VS868_01785): polyphosphate kinase [K00937; EC 2.7.4.1]
ppk1 (VS868_15435): polyphosphate kinase [K00937; EC 2.7.4.1]
eno (VS868_10295): enolase 1/2/3 [K01689; EC 4.2.1.11]
rho (VS868_10495): transcription termination factor Rho [K03628]
dnaK (VS868_00115): molecular chaperone DnaK [K04043]
groL (VS868_04895): chaperonin GroEL [K04077; EC 5.6.1.7]
VS868_11540: DEAD/DEAH box helicase [K05592; EC 5.6.2.7]
rnr (VS868_07125): ribonuclease R [K12573; EC 3.1.13.1]
rny (VS868_14530): ribonucrease Y [K18682; EC 3.1.-.-]

This pathway is RNA degradation - Salinimicrobium sp. 3283s.
KEGG pathway sazs03018
Class: Genetic Information Processing > Folding, sorting and degradation
